Sevir.2G214400 targets
Setaria viridis, PlantRegMap

Method: promoter scan with the factor's binding motif, no further support

Genes with the motif in their promoter (220):
Sevir.9G210200, Sevir.8G180300, Sevir.9G014700, Sevir.4G103400, Sevir.3G402800, Sevir.4G072000, Sevir.2G091800, Sevir.2G007000, Sevir.6G066200, Sevir.9G210100, Sevir.9G280300, Sevir.1G210300, Sevir.5G158800, Sevir.3G392200, Sevir.2G319000, Sevir.4G062800, Sevir.9G079600, Sevir.9G459900, Sevir.9G434900, Sevir.4G304600, Sevir.9G463100, Sevir.3G067000, Sevir.8G127900, Sevir.3G282500, Sevir.7G093400,
Sevir.6G024700, Sevir.2G110900, Sevir.1G208600, Sevir.7G110200, Sevir.3G336000, Sevir.7G295700, Sevir.8G034100, Sevir.3G217200, Sevir.9G345100, Sevir.1G276500, Sevir.3G395300, Sevir.7G242100, Sevir.J011300, Sevir.3G350700, Sevir.7G135400, Sevir.7G053800, Sevir.1G287800, Sevir.9G354500, Sevir.7G143100, Sevir.8G255100, Sevir.4G029800, Sevir.9G383700, Sevir.4G063400, Sevir.7G100200, Sevir.9G280100,
Sevir.3G086900, Sevir.4G197100, Sevir.5G395900, Sevir.2G374700, Sevir.4G237500, Sevir.7G046500, Sevir.6G048900, Sevir.2G151300, Sevir.9G455000, Sevir.3G188900, Sevir.5G304100, Sevir.7G182300, Sevir.5G276100, Sevir.4G304700, Sevir.2G208000, Sevir.8G069100, Sevir.4G254600, Sevir.3G348000, Sevir.2G404100, Sevir.5G083500, Sevir.7G067100, Sevir.2G226100, Sevir.6G117400, Sevir.8G196000, Sevir.4G113400,
Sevir.9G235900, Sevir.7G127400, Sevir.9G400900, Sevir.4G063700, Sevir.J008300, Sevir.1G225800, Sevir.3G163600, Sevir.4G069500, Sevir.8G062700, Sevir.6G150900, Sevir.1G043000, Sevir.8G170700, Sevir.6G256900, Sevir.9G377400, Sevir.4G133300, Sevir.2G207200, Sevir.2G056300, Sevir.5G013700, Sevir.5G136900, Sevir.4G168500, Sevir.1G381400, Sevir.9G487500, Sevir.9G062800, Sevir.9G469700, Sevir.4G071700,
Sevir.2G379500, Sevir.2G382800, Sevir.3G348400, Sevir.6G155800, Sevir.7G066400, Sevir.9G448100, Sevir.3G211000, Sevir.5G264200, Sevir.6G072000, Sevir.9G356300, Sevir.5G114100, Sevir.2G095200, Sevir.7G176600, Sevir.8G100100, Sevir.7G198700, Sevir.6G057600, Sevir.4G063000, Sevir.7G283200, Sevir.9G390900, Sevir.4G103900, Sevir.5G009900, Sevir.6G156300, Sevir.6G017300, Sevir.6G140400, Sevir.3G054600,
Sevir.9G527800, Sevir.4G264800, Sevir.2G085200, Sevir.2G269200, Sevir.5G341000, Sevir.3G056100, Sevir.9G298800, Sevir.3G057300, Sevir.7G325000, Sevir.7G156700, Sevir.6G059300, Sevir.3G069300, Sevir.6G100400, Sevir.5G242100, Sevir.9G071500, Sevir.8G258400, Sevir.3G335900, Sevir.8G129800, Sevir.6G152200, Sevir.9G091500, Sevir.6G093700, Sevir.9G372800, Sevir.7G025400, Sevir.5G427300, Sevir.3G017300,
Sevir.5G318700, Sevir.4G147200, Sevir.6G015100, Sevir.5G363100, Sevir.9G113700, Sevir.6G167600, Sevir.7G211100, Sevir.1G347500, Sevir.3G248500, Sevir.7G011900, Sevir.9G254500, Sevir.3G112200, Sevir.3G355700, Sevir.4G178400, Sevir.1G103500, Sevir.7G084200, Sevir.6G196000, Sevir.5G446700, Sevir.3G034000, Sevir.9G359100, Sevir.3G124900, Sevir.8G034200, Sevir.5G049000, Sevir.5G455800, Sevir.4G040800,
Sevir.2G342700, Sevir.6G049800, Sevir.4G257900, Sevir.9G458600, Sevir.3G073100, Sevir.4G045200, Sevir.2G105800, Sevir.7G142700, Sevir.4G044200, Sevir.3G010200, Sevir.9G203200, Sevir.3G029900, Sevir.2G094200, Sevir.5G056800, Sevir.5G404300, Sevir.9G357300, Sevir.5G031500, Sevir.2G060700, Sevir.5G188900, Sevir.9G359400, Sevir.9G074100, Sevir.5G101900, Sevir.5G138100, Sevir.1G285500, Sevir.7G033900,
Sevir.4G184000, Sevir.3G383200, Sevir.9G002600, Sevir.4G249400, Sevir.7G013200, Sevir.6G099900, Sevir.9G401000, Sevir.4G208300, Sevir.2G320900, Sevir.4G064300, Sevir.8G172100, Sevir.4G063100, Sevir.9G060500, Sevir.1G199900, Sevir.6G198200, Sevir.3G381600, Sevir.7G206200, Sevir.3G424700, Sevir.9G167300, Sevir.8G222700
